Protein modification > phosphorylation > CAMK kinase superfamily > SNF1-related SnRK1 kinase complex > beta-type regulatory subunit
Ostreococcus lucimarinus, MapMan bin assignment (Mercator4 X4, Ensembl Plants 39)

Identifier: 18.8.5.1.2
Parent bin: Protein modification > phosphorylation > CAMK kinase superfamily > SNF1-related SnRK1 kinase complex

Genes assigned to this bin (1):
- OSTLU_33884 (predicted protein)
